Organism: Pyrus bretschneideri
Source: PlantRegMap
Method: promoter motif matches that lie in conserved elements or pass the FunTFBS conservation filter

Targets with a functional binding site (FunTFBS) (1):
Pbr038251.1

Targets with a motif in a conserved element (10):
Pbr011036.1, Pbr015091.1, Pbr019045.1, Pbr020078.1, Pbr020707.1, Pbr022832.1, Pbr024153.1, Pbr024154.1, Pbr037333.1, Pbr039110.1

Regulon: Pbr023119.1 targets
